L-methionine biosynthesis via salvage pathway in Mesorhizobium denitrificans

Class: Amino-acid biosynthesis. Proteins placed by automatic annotation (unreviewed entries).

Sub-pathway: L-methionine from S-methyl-5-thio-alpha-D-ribose 1-phosphate
Step 1 of 6: S-methyl-5-thioribose-1-phosphate isomerase (EC 5.3.1.23). Genes: mtnA (DY251_04750, A0A371XI93)
  5-(methylsulfanyl)-alpha-D-ribose 1-phosphate = 5-(methylsulfanyl)-D-ribulose 1-phosphate [RHEA:19989]
  5-deoxy-alpha-D-ribose 1-phosphate = 5-deoxy-D-ribulose 1-phosphate [RHEA:61296]
